Chorismate biosynthesis in Corynebacterium falsenii

Class: Metabolic intermediate biosynthesis. Proteins placed by automatic annotation (unreviewed entries).

Sub-pathway: chorismate from D-erythrose 4-phosphate and phosphoenolpyruvate
Step 1 of 7: 3-deoxy-7-phosphoheptulonate synthase (EC 2.5.1.54). Genes: D3M95_05150 (A0A418Q7P9)
  D-erythrose 4-phosphate + phosphoenolpyruvate + H2O = 7-phospho-2-dehydro-3-deoxy-D-arabino-heptonate + phosphate [RHEA:14717]
Step 2 of 7: 3-dehydroquinate synthase (EC 4.2.3.4). Genes: aroB (D3M95_04120, A0A418Q886)
  7-phospho-2-dehydro-3-deoxy-D-arabino-heptonate = 3-dehydroquinate + phosphate [RHEA:21968]
Step 3 of 7: 3-dehydroquinate dehydratase (EC 4.2.1.10). Genes: aroQ (D3M95_04115, A0A418Q8J9)
  3-dehydroquinate = 3-dehydroshikimate + H2O [RHEA:21096]
Step 4 of 7: shikimate dehydrogenase (NADP(+)) (EC 1.1.1.25). Genes: D3M95_04140 (A0A418Q8A2)
  shikimate + NADP(+) = 3-dehydroshikimate + NADPH + H(+) [RHEA:17737]
Step 5 of 7: shikimate kinase (EC 2.7.1.71). Genes: aroK (D3M95_04125, A0A418Q876)
  shikimate + ATP = 3-phosphoshikimate + ADP + H(+) [RHEA:13121]
Step 6 of 7: 3-phosphoshikimate 1-carboxyvinyltransferase (EC 2.5.1.19). Genes: aroA (D3M95_00555, A0A418QA75)
  3-phosphoshikimate + phosphoenolpyruvate = 5-O-(1-carboxyvinyl)-3-phosphoshikimate + phosphate [RHEA:21256]
Step 7 of 7: chorismate synthase (EC 4.2.3.5). Genes: aroC (D3M95_04130, A0A418Q8N4)
  5-O-(1-carboxyvinyl)-3-phosphoshikimate = chorismate + phosphate [RHEA:21020]
